Organism: Trochodendron aralioides
Source: MapMan bin assignment (PLAZA 5.0)

Genes assigned to this bin (16):
TAR625G0397, TAR375G1159, TAR629G0331, TAR374G0150, TAR629G0191, TAR362G0576, TAR626G0214, TAR365G0005, TAR362G0555, TAR633G1176, TAR365G0207, TAR333G0002, TAR624G0547, TAR349G0002, TAR629G2283, TAR636G1549

MapMan bin: Solute transport > primary active transport > ABC superfamily > ABC1 family > subfamily ABCC transporter
Identifier: 24.1.3.1.2
Parent bin: Solute transport > primary active transport > ABC superfamily > ABC1 family
